EMBL GEMs Eudoraea adriatica DSM 19308: Lipopolysaccharide Biosynthesis / Recycling
Organism: Eudoraea adriatica DSM 19308
46 reactions and 26 genes.
The model file names no subsystems; reactions are grouped by the subsystem or pathway that their identifiers have in BiGG, VMH, KEGG or MetaCyc, so a group may be only a fragment of its pathway.

- D-Arabinose 5-phosphate + H2O + Phosphoenolpyruvate → 3-Deoxy-D-manno-octulosonate 8-phosphate + Phosphate in the cytosol. 3-deoxy -D-manno-octulosonic -acid 8-phosphate synthase (EC 2.5.1.55), encoded by WP_019668345.1.
- H2O + 3-Deoxy-D-manno-octulosonate 8-phosphate → 3-Deoxy-D-manno-2-octulosonate + Phosphate in the cytosol. 3-deoxy-manno-octulosonate-8-phosphatase (EC 3.1.3.45), encoded by WP_019671548.1.
- CTP + 3-Deoxy-D-manno-2-octulosonate → CMP-3-deoxy-D-manno-octulosonate + Diphosphate in the cytosol. 3-deoxy-manno-octulosonate cytidylyltransferase (EC 2.7.7.38), encoded by WP_019670050.1.
- CMP-3-deoxy-D-manno-octulosonate + 2,3,2'3'-Tetrakis(beta-hydroxymyristoyl)-D-glucosaminyl-1,6-beta-D-glucosamine 1,4'-bisphosphate → CMP + H+ + KDO-lipid IV(A) in the cytosol. 3-deoxy-D-manno-octulosonic acid transferase (EC 2.4.99.12), encoded by WP_019670663.1.
- CMP-3-deoxy-D-manno-octulosonate + KDO-lipid IV(A) → CMP + H+ + KDO(2)-lipid IV(A) in the cytosol. 3-deoxy-D-manno-octulosonic acid transferase (EC 2.4.99.13), encoded by WP_019670663.1.
- Dodecanoyl-ACP (n-C12:0ACP) + KDO(2)-lipid IV(A) → Acyl carrier protein + KDO(2)-lipid IV(A) with laurate in the cytosol. Endotoxin Synthesis (lauroyl transferase) (EC 2.3.1.241), encoded by WP_019669669.1.
- (R)-3-Hydroxytetradecanoyl-[acyl-carrier protein] + UDP-N-acetyl-D-glucosamine ⇌ Acyl carrier protein + UDP-3-O-(3-hydroxytetradecanoyl)-N-acetylglucosamine in the cytosol. UDP-N-acetylglucosamine acyltransferase (EC 2.3.1.129), encoded by WP_019669844.1 or WP_019671563.1.
- (R)-3-Hydroxytetradecanoyl-[acyl-carrier protein] + UDP-2-N-acetylglucose-2,3-diamine ⇌ Acyl carrier protein + H+ + UDP-3-N-(3-hydroxytetradecanoyl)-2-N-acetylglucosediamine in the cytosol. UDP-2-N-acetylglucose-2,3-diamine acyltransferase, encoded by WP_019669844.1 or WP_019671563.1.
- H2O + UDP-3-N-(3-hydroxytetradecanoyl)-2-N-acetylglucosediamine → Acetate + UDP-3-N-(3-hydroxytetradecanoyl)-glucose-2,3-diamine in the cytosol. UDP-3-N-2-N-acetylglucosediamine deacetylase, no gene assigned.
- (R)-3-Hydroxytetradecanoyl-[acyl-carrier protein] + UDP-3-N-(3-hydroxytetradecanoyl)-glucose-2,3-diamine → Acyl carrier protein + H+ + UDP-2,3-bis(3-hydroxytetradecanoyl)glucosediamine in the cytosol. UDP-3-N-(3-hydroxymyristoyl)glucosediamine 2-N-acyltransferase, encoded by WP_026348479.1.
- 2,3-Bis(3-hydroxytetradecanoyl)-beta-D-glucosediamine 1-phosphate + UDP-2,3-bis(3-hydroxytetradecanoyl)glucosediamine → H+ + UDP + Lipid A Disaccharide (glucosediaminyl) in the cytosol. Lipid A disaccaride synthase (glucosediaminyl), encoded by WP_019668931.1.
- ATP + Lipid A Disaccharide (glucosediaminyl) → ADP + H+ + 2,3,2'3'-Tetrakis(beta-hydroxymyristoyl)-D-glucosaminyl-1,6-beta-D-glucosediaminyl 1,4'-bisphosphate in the cytosol. Tetraacyldisaccharide 4'kinase (glucosediaminyl), encoded by WP_019671334.1.
- CMP-3-deoxy-D-manno-octulosonate + 2,3,2'3'-Tetrakis(beta-hydroxymyristoyl)-D-glucosaminyl-1,6-beta-D-glucosediaminyl 1,4'-bisphosphate → CMP + H+ + KDO-lipid IV(A) (glucosediaminyl) in the cytosol. 3-deoxy-D-manno-octulosonic acid transferase (glucosediaminyl), encoded by WP_019670663.1.
- CMP-3-deoxy-D-manno-octulosonate + KDO-lipid IV(A) (glucosediaminyl) → CMP + H+ + KDO(2)-lipid IV(A) (glucosediaminyl) in the cytosol. 3-deoxy-D-manno-octulosonic acid transferase (glucosediaminyl), encoded by WP_019670663.1.
- Dodecanoyl-ACP (n-C12:0ACP) + KDO(2)-lipid IV(A) (glucosediaminyl) → Acyl carrier protein + KDO(2)-lipid IV(A) with laurate (glucosediaminyl) in the cytosol. Endotoxin Synthesis (lauroyl transferase) (glucosediaminyl), no gene assigned.
- Myristoyl-ACP (n-C14:0ACP) + KDO(2)-lipid IV(A) with laurate (glucosediaminyl) → Acyl carrier protein + KDO(2)-lipid (A) (glucosediaminyl) in the cytosol. Endotoxin Synthesis (myristoyl transferase) (glucosediaminyl), no gene assigned.
- ADP-L-glycero-D-manno-heptose + KDO(2)-lipid (A) (glucosediaminyl) → ADP + H+ + Heptosyl-kdo2-lipidA (glucosediaminyl) in the cytosol. Heptosyltransferase I (LPS core synthesis) (glucosediaminyl), no gene assigned.
- ADP-L-glycero-D-manno-heptose + Heptosyl-kdo2-lipidA (glucosediaminyl) → ADP + H+ + Heptosyl-heptosyl-kdo2-lipidA (glucosediaminyl) in the cytosol. Heptosyltransferase II (LPS core synthesis) (glucosediaminyl), no gene assigned.
- UDPglucose + Heptosyl-heptosyl-kdo2-lipidA (glucosediaminyl) → H+ + UDP + Glucosyl-heptosyl-heptosyl-kdo2-lipidA (glucosediamine) in the cytosol. Glucosyltransferase (LPS core synthesis) (glucosediamine) (glucosyl-(1->4Hep1)-heptosyl-(1->3)-heptosyl-(1->5)-kdo2-lipidA), encoded by WP_040443755.1.
- ADP-L-glycero-D-manno-heptose + Glucosyl-heptosyl-heptosyl-kdo2-lipidA (glucosediamine) → ADP + H+ + Heptosyl-glucosyl-heptosyl-heptosyl-kdo2-lipidA (glucosediamine) in the cytosol. Heptosyltransferase (LPS core synthesis) (glucosediamine) (heptosyl-(1->3Hep2)-glucosyl-(1->4Hep1)-heptosyl-(1->3)-heptosyl-(1->5)-kdo2-lipidA), no gene assigned.
- ATP [cytosol] + H2O [cytosol] + Heptosyl-glucosyl-heptosyl-heptosyl-kdo2-lipidA (glucosediamine) [cytosol] → ADP [cytosol] + H+ [cytosol] + Phosphate [cytosol] + Heptosyl-glucosyl-heptosyl-heptosyl-kdo2-lipidA (glucosediamine) [periplasm]. Geobacter metallireucens modelified lipid A transport via ABC system (periplasm), encoded by WP_019668714.1.
- Undecaprenyl phosphate-4-amino-4-deoxy-L-arabinose + Heptosyl-glucosyl-heptosyl-heptosyl-kdo2-lipidA (glucosediamine) → Undecaprenyl phosphate + 4-Amino-4-deoxy-L-arabinose modified core oligosaccharide lipid A (G. metallireducens, variant 2) in the periplasm. 4-amino-4-deoxy-L-arabinotransferase (LPS lipid A modification, periplasmic face of membrane)), encoded by WP_019670265.1.
- ATP [cytosol] + H2O [cytosol] + 4-Amino-4-deoxy-L-arabinose modified core oligosaccharide lipid A (G. metallireducens, variant 2) [periplasm] → ADP [cytosol] + H+ [cytosol] + Phosphate [cytosol] + 4-Amino-4-deoxy-L-arabinose modified core oligosaccharide lipid A (G. metallireducens, variant 2) [extracellular space]. G. metallireducens core lipid A transport via ABC system (periplasm to extracellular), no gene assigned.
- Undecaprenyl phosphate [periplasm] → Undecaprenyl phosphate [cytosol]. Undecaprenyl phosphate transport (cytoplasm to periplasm), no gene assigned.
- Undecaprenyl phosphate + Uridine 5''-diphospho-{beta}-4-deoxy-4-formamido-L-arabinose → Undecaprenyl phosphate-4-amino-4-formyl-L-arabinose + UDP in the cytosol. Undecaprenyl phosphate-L-Ara4FN transferase, encoded by WP_019668716.1 or WP_019670263.1.
- H2O + Undecaprenyl phosphate-4-amino-4-formyl-L-arabinose → Formate + Undecaprenyl phosphate-4-amino-4-deoxy-L-arabinose in the cytosol. Undecaprenyl phosphate-L-Ara4FN formylase, no gene assigned.
- Undecaprenyl phosphate-4-amino-4-deoxy-L-arabinose [cytosol] → Undecaprenyl phosphate-4-amino-4-deoxy-L-arabinose [periplasm]. Transport (cytoplasm to periplasm), no gene assigned.
- H2O + UDP-2,3-bis(3-hydroxytetradecanoyl)glucosediamine → 2 H+ + UMP + 2,3-Bis(3-hydroxytetradecanoyl)-beta-D-glucosediamine 1-phosphate in the cytosol. UDP-N-2,N-3-di-(3-hydroxyacyl)glucosediamine pyrophosphatase, encoded by WP_026348425.1.
- H2O + UDP-3-O-(3-hydroxytetradecanoyl)-N-acetylglucosamine → Acetate + UDP-3-O-(3-hydroxytetradecanoyl)-D-glucosamine in the cytosol. UDP-3-O-acetylglucosamine deacetylase (EC 3.5.1.108), encoded by WP_019669845.1.
- (R)-3-Hydroxytetradecanoyl-[acyl-carrier protein] + UDP-3-O-(3-hydroxytetradecanoyl)-D-glucosamine → Acyl carrier protein + H+ + UDP-2,3-bis(3-hydroxytetradecanoyl)glucosamine in the cytosol. UDP-3-O-(3-hydroxymyristoyl)glucosamine acyltransferase (EC 2.3.1.191), encoded by WP_026348479.1.
- 2,3-Bis(3-hydroxytetradecanoyl)-beta-D-glucosaminyl 1-phosphate + UDP-2,3-bis(3-hydroxytetradecanoyl)glucosamine → H+ + Lipid A Disaccharide + UDP in the cytosol. Lipid A disaccaride synthase (EC 2.4.1.182), encoded by WP_019668931.1.
- ATP + Lipid A Disaccharide → ADP + H+ + 2,3,2'3'-Tetrakis(beta-hydroxymyristoyl)-D-glucosaminyl-1,6-beta-D-glucosamine 1,4'-bisphosphate in the cytosol. Tetraacyldisaccharide 4'kinase (EC 2.7.1.130), encoded by WP_019671334.1.
- H2O + UDP-2,3-bis(3-hydroxytetradecanoyl)glucosamine → 2 H+ + 2,3-Bis(3-hydroxytetradecanoyl)-beta-D-glucosaminyl 1-phosphate + UMP in the cytosol. UDP-sugar hydrolase (EC 3.6.1.54), encoded by WP_026348425.1.
- KDO(2)-lipid IV(A) with laurate + Myristoyl-ACP (n-C14:0ACP) → Acyl carrier protein + KDO(2)-lipid (A) in the cytosol. Endotoxin Synthesis (myristoyl transferase) (EC 2.3.1.243), no gene assigned.
- ATP [cytosol] + H2O [cytosol] + KDO(2)-lipid (A) [cytosol] → ADP [cytosol] + H+ [cytosol] + Phosphate [cytosol] + KDO(2)-lipid (A) [periplasm]. Lipid A transport via ABC system (periplasm), encoded by WP_019668384.1 or WP_019668714.1 or WP_019669073.1.
- KDO(2)-lipid (A) [periplasm] → KDO(2)-lipid (A) [extracellular space]. Lipid A transport via vector (periplasm to extracellular), no gene assigned.
- Sedoheptulose 7-phosphate → D-Glycero-D-manno-heptose 7-phosphate in the cytosol. Sedoheptulose 7-phosphate isomerase (EC 5.3.1.28), no gene assigned.
- ATP + D-Glycero-D-manno-heptose 7-phosphate → ADP + D-Glycero-D-manno-heptose 1,7-bisphosphate + H+ in the cytosol. D-glycero-D-manno-heptose 7-phosphate kinase, encoded by WP_026348636.1.
- D-Glycero-D-manno-heptose 1,7-bisphosphate + H2O → D-Glycero-D-manno-heptose 1-phosphate + Phosphate in the cytosol. D-glycero-D-manno-heptose 1,7-bisphosphate phosphatase, no gene assigned.
- ATP + D-Glycero-D-manno-heptose 1-phosphate + H+ → ADP-D-glycero-D-manno-heptose + Diphosphate in the cytosol. D-glycero-D-manno-hepose 1-phosphate adenyltransferase (EC 2.7.7.70), encoded by WP_026348636.1.
- ADP-D-glycero-D-manno-heptose → ADP-L-glycero-D-manno-heptose in the cytosol. ADP-D-glycero-D-manno-heptose epimerase (EC 5.1.3.20), encoded by WP_019668618.1.
- Nicotinamide adenine dinucleotide + UDP-N-acetyl-D-glucosamine ⇌ H+ + Nicotinamide adenine dinucleotide - reduced + UDP-2-acetamido-2-deoxy-alpha-D-ribo-hexopyranos-3-ulose in the cytosol. UDP-N-acetylglucosamine 3-dehydrogenase, NAD-dependent, encoded by WP_019669482.1.
- L-Glutamate + UDP-2-acetamido-2-deoxy-alpha-D-ribo-hexopyranos-3-ulose ⇌ 2-Oxoglutarate + UDP-2-N-acetylglucose-2,3-diamine in the cytosol. UDP-2-acetamido-2-deoxy-alpha-D-ribo-hexopyranos-3-ulose 3-aminotransferase, encoded by WP_019670664.1.
- L-Glutamate + UDP-4-keto-pyranose ⇌ 2-Oxoglutarate + Uridine 5''-diphospho-{beta}-4-deoxy-4-amino-L-arabinose in the cytosol. UDP-4''-ketopentose:UDP-4-amino-4-deoxy-L-arabinose aminotransferase (EC 2.6.1.87), encoded by WP_019669942.1 or WP_019671477.1.
- 10-Formyltetrahydrofolate + Uridine 5''-diphospho-{beta}-4-deoxy-4-amino-L-arabinose → H+ + 5,6,7,8-Tetrahydrofolate + Uridine 5''-diphospho-{beta}-4-deoxy-4-formamido-L-arabinose in the cytosol. UDP-L-Ara4N formyltransferase (EC 2.1.2.13), encoded by WP_019668290.1.
- Nicotinamide adenine dinucleotide + UDP-D-glucuronate → CO2 + Nicotinamide adenine dinucleotide - reduced + UDP-4-keto-pyranose in the cytosol. UDP-glucuronate C-4'' decarboxylase (EC 1.1.1.305), encoded by WP_019668290.1.